L-methionine biosynthesis via de novo pathway in Caulobacter mirabilis

Class: Amino-acid biosynthesis. Proteins placed by automatic annotation (unreviewed entries).

Sub-pathway: L-homocysteine from O-succinyl-L-homoserine
Step 1 of 1. Genes: metZ (CSW64_15285, A0A2D2B074)
  O-succinyl-L-homoserine + hydrogen sulfide = L-homocysteine + succinate [RHEA:27826]

Sub-pathway: L-homoserine from L-aspartate
Step 1 of 3: aspartate kinase (EC 2.7.2.4). Genes: CSW64_03850 (A0A2D2AUG0)
  L-aspartate + ATP = 4-phospho-L-aspartate + ADP [RHEA:23776]
Step 2 of 3: aspartate-semialdehyde dehydrogenase (EC 1.2.1.11). Genes: asd (CSW64_06065, A0A2D2AVH0), asd (CSW64_19545, A0A2D2B2E0)
  L-aspartate 4-semialdehyde + phosphate + NADP(+) = 4-phospho-L-aspartate + NADPH + H(+) [RHEA:24284]

Sub-pathway: L-methionine from L-homocysteine (MetE route)
Step 1 of 1: 5-methyltetrahydropteroyltriglutamate--homocysteine S-methyltransferase (EC 2.1.1.14). Genes: metE (CSW64_06700, A0A2D2AVX6)
  5-methyltetrahydropteroyltri-L-glutamate + L-homocysteine = tetrahydropteroyltri-L-glutamate + L-methionine [RHEA:21196]

Sub-pathway: L-methionine from L-homocysteine (MetH route)
Step 1 of 1: methionine synthase (EC 2.1.1.13). Genes: CSW64_07085 (A0A2D2AW51)
  (6S)-5-methyl-5,6,7,8-tetrahydrofolate + L-homocysteine = (6S)-5,6,7,8-tetrahydrofolate + L-methionine [RHEA:11172]

Sub-pathway: O-acetyl-L-homoserine from L-homoserine
Step 1 of 1: homoserine O-acetyltransferase (EC 2.3.1.31). Genes: metXA (CSW64_04430, A0A2D2AUM8)
  L-homoserine + acetyl-CoA = O-acetyl-L-homoserine + CoA [RHEA:13701]

Not placed at a step:
Other members. Genes: CSW64_10450 (A0A2D2AXP6)
